methylerythritol phosphate pathway II

Organism: Capsicum annuum
Source: CannuumCyc enzyme list, placed on PMN pathways by enzyme name (computationally predicted pathway/genome database)

Reaction steps:
1. H+ + pyruvate + D-glyceraldehyde 3-phosphate => 1-deoxy-D-xylulose 5-phosphate + CO2 (EC 2.2.1.7; DXS-RXN)
   enzyme: 1-deoxy-D-xylulose-5-phosphate synthase, encoded by CA01g25140, CA00g82780, CA08g03180
2. 1-deoxy-D-xylulose 5-phosphate + NADPH + H+ => 2-C-methyl-D-erythritol 4-phosphate + NADP+ (EC 1.1.1.267; DXPREDISOM-RXN)
   enzyme: 1-deoxy-D-xylulose 5-phosphate reductoisomerase, encoded by CA00g82780, CA03g28450
3. H+ + 2-C-methyl-D-erythritol 4-phosphate + CTP => 4-(cytidine 5'-diphospho)-2-C-methyl-D-erythritol + diphosphate (EC 2.7.7.60; 2.7.7.60-RXN)
   enzyme: 2-C-methyl-D-erythritol 4-phosphate cytidylyltransferase, encoded by CA08g13720
4. 4-(cytidine 5'-diphospho)-2-C-methyl-D-erythritol + ATP => H+ + 2-phospho-4-(cytidine 5'-diphospho)-2-C-methyl-D-erythritol + ADP (EC 2.7.1.148; 2.7.1.148-RXN)
   enzyme: 4-(cytidine 5'-diphospho)-2-C-methyl-D-erythritol kinase, encoded by CA01g13350
5. 2-phospho-4-(cytidine 5'-diphospho)-2-C-methyl-D-erythritol => 2-C-methyl-D-erythritol-2,4-cyclodiphosphate + CMP (EC 4.6.1.12; RXN0-302)
   enzyme: 2-C-methyl-D-erythritol 2,4-cyclodiphosphate synthase, encoded by CA01g02020, CA01g02030
6. 2-C-methyl-D-erythritol-2,4-cyclodiphosphate + 2 reduced ferredoxin [iron-sulfur] cluster + H+ => (E)-4-hydroxy-3-methylbut-2-en-1-yl diphosphate + 2 oxidized ferredoxin [iron-sulfur] cluster + H2O (EC 1.17.7.1; RXN0-882)
   enzyme: 4-hydroxy-3-methylbut-2-en-1-yl diphosphate synthase, encoded by CA11g19050
7. (E)-4-hydroxy-3-methylbut-2-en-1-yl diphosphate + 2 reduced ferredoxin [iron-sulfur] cluster + 2 H+ => 3-methylbut-3-en-1-yl diphosphate + 2 oxidized ferredoxin [iron-sulfur] cluster + H2O (EC 1.17.7.4; ISPH2-RXN)
   enzyme: isopentenyl-diphosphate:NAD(P)+ oxidoreductase, encoded by CA00g78320, CA00g78330, CA08g18250
8. 3-methylbut-3-en-1-yl diphosphate <=> prenyl diphosphate (EC 5.3.3.2; IPPISOM-RXN)
   enzyme: isopentenyl-diphosphate Delta-isomerase, encoded by CA05g20080
9. (E)-4-hydroxy-3-methylbut-2-en-1-yl diphosphate + 2 reduced ferredoxin [iron-sulfur] cluster + 2 H+ => prenyl diphosphate + 2 oxidized ferredoxin [iron-sulfur] cluster + H2O (EC 1.17.7.4; RXN0-884)
   enzyme: dimethylallyl-diphosphate:NAD(P)+ oxidoreductase, encoded by CA00g78320, CA00g78330, CA08g18250
   follows step 6

Genes (13): CA01g25140, CA00g82780, CA08g03180, CA03g28450, CA08g13720, CA01g13350, CA01g02020, CA01g02030, CA11g19050, CA00g78320, CA00g78330, CA08g18250, CA05g20080

Identifier: PWY-7560
Synonyms: nonmevalonate isopentenyl diphosphate biosynthesis; methylerythritol phosphate degradation; MEP degradation; deoxyxylulose phosphate pathway; DOXP pathway; Rohmer pathway; isopentenyl diphosphate biosynthesis -- mevalonate-independent; nonmevalonate isoprenoid pathway; MEP pathway
Pathway class: Methylerythritol Phosphate Pathways
Linked pathways: pyruvate -> Glycolysis; D-glyceraldehyde 3-phosphate -> Glycolysis; 3-methylbut-3-en-1-yl diphosphate -> geranyl diphosphate biosynthesis -> Polyprenyl Biosynthesis
Evidence in the reference record: computational

Summary (from the reference record of this pathway):
General Background The biosynthesis of isopentenyl diphosphate (IPP) can occur via two distinct routes: the mevalonate pathway I (MVA pathway) and the methylerythritol phosphate pathway I (MEP pathway, this pathway) [PMID 11078528]. In the former, IPP is synthesized from the condensation of three acetyl-CoA molecules; in the MEP pathway IPP is synthesized via the condensation of pyruvate and D-glyceraldehyde 3-phosphate. For many years, the MVA pathway was considered to be the sole source of IPP in all living organisms. However, several inconsistencies led to the discovery of the MEP pathway in bacteria and plants. In plants the MVA pathway is located in the cytosol whilst the MEP pathway is found in plastids. The MEP pathway is present in most eubacteria, unicellular green algae, the chloroplasts of phototrophic organisms and some unicellular eukaryotes related to photosynthetic phyla, such as the Plasmodium parasites [PMID 15473867]. About This Pathway Isopentenyl diphosphate (IPP) and its isomer dimethylallyl diphosphate (DMAPP) are the fundamental units in isoprenoid biosynthesis. Both are produced from D-glyceraldehyde 3-phosphate and pyruvate via this pathway. D-glyceraldehyde-3-phosphate and pyruvate are initially combined to yield 1-deoxy-D-xylulose 5-phosphate (DOXP). DOXP is then rearranged and reduced to generate the pathway's namesake compound, 2-C-methyl-D-erythritol 4-phosphate (MEP). Interestingly, two rather different enzymes, that share no sequence homology, are able to catalyze this reaction - the DXR enzymes, and the DRL (DXR-like) enzymes [PMID 20660776]. In the third reaction MEP is converted into 4-(cytidine 5'-diphospho)-2-C-methyl-D-erythritol, which is subsequently phosphorylated at the 2 position hydroxy group, yielding 2-phospho-4-(cytidine 5'-diphospho)-2-C-methyl-D-erythritol. This product is then converted into 2-C-methyl-D-erythritol-2,4-cyclodiphosphate. Subsequently, it is reduced to generate 1-hydroxy-2-methyl-2-(E)-butenyl 4-diphosphate [PMID 12198182]. This diphosphate compound is converted by a single enzyme into a 5-6:1 ratio of IPP and DMAPP in the final step. In Escherichia coli this ratio is subsequently adjusted to 3:7 by isopentenyl diphosphate isomerase. IPP and DMAPP serve as the basic building blocks of polyisoprenoid biosynthesis. The difference between this pathway variant and the bacterial variant described in methylerythritol phosphate pathway I is the conversion of 1-hydroxy-2-methyl-2-(E)-butenyl 4-diphosphate to 2-C-methyl-D-erythritol-2,4-cyclodiphosphate. In this variant, that enzyme utilizes ferredoxin as the electron donor (EC 1.17.7.1, (E)-4-hydroxy-3-methylbut-2-enyl-diphosphate synthase (ferredoxin)), while in the other variant the enzyme utilizes flavodoxin (EC-1.17.7.b). This pathway, which is not present in humans, is involved in production of phosphate-containing antigens recognized by γ-δ T lymphocytes [PMID 11675382].
